L-tyrosine biosynthesis in Conyzicola lurida

Class: Amino-acid biosynthesis. Proteins placed by automatic annotation (unreviewed entries).

Sub-pathway: (4-hydroxyphenyl)pyruvate from prephenate (NAD(+) route)
Step 1 of 1: prephenate dehydrogenase (EC 1.3.1.12). Genes: HD599_000715 (A0A841AKC1)
  prephenate + NAD(+) = 3-(4-hydroxyphenyl)pyruvate + CO2 + NADH [RHEA:13869]
